# Apoptosis - Mirounga leonina (Southern elephant seal)
KEGG pathway mlx04210
Organism: Mirounga leonina (Southern elephant seal) (Eukaryotes > Animals > Mammals > Carnivora)
Genes are placed on KEGG's reference pathway by orthology. The organism may not use every step.
Class: Cellular Processes > Cell growth and death

Apoptosis is a genetically programmed process for the elimination of damaged or redundant cells by activation of caspases (aspartate-specific cysteine proteases). The onset of apoptosis is controlled by numerous interrelating processes. The 'extrinsic' pathway involves stimulation of members of the tumor necrosis factor (TNF) receptor subfamily, such as TNFRI, CD95/Fas or TRAILR (death receptors), located at the cell surface, by their specific ligands, such as TNF-alpha, FasL or TRAIL, respectively. The 'intrinsic' pathway is activated mainly by non-receptor stimuli, such as DNA damage, ER stress, metabolic stress, UV radiation or growth-factor deprivation. The central event in the 'intrinsic' pathway is the mitochondrial outer membrane permeabilization (MOMP), which leads to the release of cytochrome c. These two pathways converge at the level of effector caspases, such as caspase-3 and caspase-7. The third major pathway is initiated by the constituents of cytotoxic granules (e.g. Perforin and Granzyme B) that are released by CTLs (cytotoxic T-cells) and NK (natural killer) cells. Granzyme B, similarly to the caspases, cleaves its substrates after aspartic acid residues, suggesting that this protease has the ability to activate members of the caspase family directly. It is the balance between the pro-apoptotic and anti-apoptotic signals that eventually determines whether cells will undergo apoptosis, survive or proliferate. TNF family of ligands activates anti-apoptotic or cell-survival signals as well as apoptotic signals. NGF and Interleukin-3 promotes the survival, proliferation and differentiation of neurons or hematopoietic cells, respectively. Withdrawal of these growth factors leads to cell death, as described above.

[Interactions and regulation (reference wiring, genes placed by orthology)]
  FASLG activates FAS.
  FAS activates FADD and DAXX.
  DAXX activates MAP3K5.
  MAP3K5 activates MAPK8/MAPK9/118010368 [JNK] by phosphorylation.
  MAPK8/MAPK9/118010368 [JNK] inhibits BCL2L1 and BCL2 by phosphorylation.
  MAPK8/MAPK9/118010368 [JNK] activates BID.
  MAPK8/MAPK9/118010368 [JNK] activates BAD, JUN and FOS by phosphorylation.
  BAD inhibits BCL2.
  BCL2 inhibits BAX and BAK1.
  BCL2L1 inhibits BAX and BAK1.
  FOS induces expression of TP53, FAS, FASLG, BCL2L11 and HRK.
  JUN induces expression of TP53, FAS, FASLG, BCL2L11 and HRK.
  FADD activates CASP8 and CASP10.
  CASP10 activates BID.
  CASP8 activates CASP6, CASP3, CASP7 and BID.
  CASP6 inhibits LMNA/LMNB2/LMNB1 and ACTB/ACTG1.
  CASP7 inhibits PARP1 group (PARP1, PARP2, PARP3, PARP4) and ACTB/ACTG1.
  CASP3 inhibits 118017624 [SPTAN], PARP1 group, DFFA and ACTB/ACTG1.
  CFLAR inhibits CASP8 and CASP10.
  The complex of TRAF2 + ERN1 activates MAP3K5.
  EIF2AK3 phosphorylates EIF2S1.
  EIF2S1 activates ATF4.
  ATF4 induces expression of DDIT3.
  DDIT3 indirectly inhibits BCL2L1 and BCL2.
  Calcium cation activates CAPN1/CAPN2.
  CAPN1/CAPN2 activates 118013166 [CASP12].
  118013166 [CASP12] activates CASP3 and CASP7.
  NOL3 represses expression of CASP8.
  118003297 [GZMB]/118003491 [GZMB] inhibits TUBA1C group (TUBA1C, TUBAL3, TUBA8, 117999803 [TUBA], 117999807 [TUBA], 118008882 [TUBA], 118008883 [TUBA], 118012024 [TUBA], 118014190 [TUBA]), MCL1, LMNA/LMNB2/LMNB1, PARP1 group and DFFA.
  118003297 [GZMB]/118003491 [GZMB] activates CASP3, CASP7, CASP8 and BID.
  TNF activates TNFRSF1A.
  TNFRSF1A activates the complex of FADD + TRADD and the complex of TRAF2 + RIPK1 + TRADD.
  The complex of FADD + TRADD activates CASP8 and CASP10.
  TRAF2 activates DAB2IP and MAP3K14.
  DAB2IP activates MAP3K5.
  MAP3K14 activates CHUK/IKBKB/IKBKG by phosphorylation.
  CHUK/IKBKB/IKBKG activates 118002835 [NFKBIA]/118002880 [NFKBIA] by phosphorylation.
  118002835 [NFKBIA]/118002880 [NFKBIA] dissociates from NFKB1/RELA.
  NFKB1/RELA induces expression of PTPN13, CFLAR, BIRC3 group (BIRC3, BIRC2, XIAP, BIRC5), GADD45B/GADD45A/GADD45G, TRAF1/TRAF2, BCL2L1 and BCL2A1.
  The complex of CASP2 + PIDD1 activates BID.
  CTSB group (CTSB, CTSC, CTSD, CTSF, CTSH, CTSK, CTSO, CTSS, CTSW, CTSZ, 118023332 [CTSL], 118023333 [CTSL], 118023348 [CTSL]) inhibits BCL2L1, BCL2 and BIRC3 group.
  CTSB group activates BID.
  BIRC3 group inhibits CASP9, CASP3 and CASP7.
  CASP9 inhibits PARP1 group.
  CASP9 activates CASP6, CASP3 and CASP7.
  MCL1 inhibits BCL2L11.
  BCL2L11 inhibits BCL2L1 and BCL2.
  BCL2L11 activates BAX.
  DIABLO inhibits BIRC3 group.
  SEPTIN4 inhibits BIRC3 group.
  HTRA2 inhibits BIRC3 group.
  ATM activates TP53 by phosphorylation.
  TP53 induces expression of BAK1, BAX, PIDD1, BID, APAF1, FAS, BBC3 and PMAIP1.
  PMAIP1 inhibits BCL2 and BCL2L1.
  BBC3 inhibits BCL2 and BCL2L1.
  118012283 [CYC]/118019630 [CYC]/118020883 [CYC] activates CASP9.
  118012283 [CYC]/118019630 [CYC]/118020883 [CYC] binds APAF1.
  APAF1 activates CASP9.
  NGF activates NTRK1.
  NTRK1 indirectly activates PIK3CB group (PIK3CB, PIK3CA, PIK3CD, PIK3R2, PIK3R1, PIK3R3) and HRAS/KRAS/NRAS.
  HRAS/KRAS/NRAS activates RAF1.
  RAF1 activates MAP2K1/MAP2K2 by phosphorylation.
  MAP2K1/MAP2K2 activates MAPK3/MAPK1 by phosphorylation.
  MAPK3/MAPK1 indirectly induces expression of BCL2.
  PIK3CB group activates Phosphatidylinositol-3,4,5-trisphosphate.
  Phosphatidylinositol-3,4,5-trisphosphate activates PDPK1.
  PDPK1 activates AKT1/AKT3/AKT2 by phosphorylation.
  AKT1/AKT3/AKT2 inhibits BAD by phosphorylation.
  AKT1/AKT3/AKT2 activates CHUK/IKBKB/IKBKG by phosphorylation.
  118017097 [IL3] activates IL3RA/CSF2RB.
  IL3RA/CSF2RB activates HRAS/KRAS/NRAS.
  IL3RA/CSF2RB indirectly activates PIK3CB group.

[Genes]
  BBC3 (117998194): bcl-2-binding component 3 [K10132]
  BAX (117998245): apoptosis regulator BAX isoform X1 [K02159]
  ATF4 (117998657): cyclic AMP-dependent transcription factor ATF-4 [K04374]
  CSF2RB (117998726): cytokine receptor common subunit beta isoform X1 [K04738]
  APAF1 (117998841): apoptotic protease-activating factor 1 isoform X1 [K02084]
  ACTB (117999316): actin, cytoplasmic 1 [K05692]
  MAPK3 (117999637): mitogen-activated protein kinase 3 isoform X1 [K04371; EC 2.7.11.24]
  117999803: tubulin alpha-3 chain-like [K07374]
  117999807: tubulin alpha-3 chain [K07374]
  MAPK1 (117999826): mitogen-activated protein kinase 1 isoform X1 [K04371; EC 2.7.11.24]
  TP53 (118000034): cellular tumor antigen p53 [K04451]
  MCL1 (118000307): induced myeloid leukemia cell differentiation protein Mcl-1 [K02539]
  CTSS (118000310): cathepsin S isoform X1 [K01368; EC 3.4.22.27]
  CTSK (118000314): cathepsin K [K01371; EC 3.4.22.38]
  NGF (118000488): beta-nerve growth factor [K02582]
  NRAS (118000495): GTPase NRas [K07828]
  DAXX (118000578): death domain-associated protein 6 isoform X1 [K02308]
  BAK1 (118000738): bcl-2 homologous antagonist/killer isoform X1 [K14021]
  MAP3K5 (118000829): mitogen-activated protein kinase kinase kinase 5 [K04426; EC 2.7.11.25]
  ITPR3 (118001326): inositol 1,4,5-trisphosphate receptor type 3 isoform X1 [K04960]
  AKT1 (118002024): RAC-alpha serine/threonine-protein kinase [K04456; EC 2.7.11.1]
  EIF2S1 (118002128): eukaryotic translation initiation factor 2 subunit 1 [K03237]
  FOS (118002212): proto-oncogene c-Fos [K04379]
  118002835: NF-kappa-B inhibitor alpha [K04734]
  118002880: NF-kappa-B inhibitor alpha [K04734]
  PARP2 (118003160): poly [ADP-ribose] polymerase 2 [K10798, K28005; EC 2.4.2.-, 2.4.2.30]
  118003297: granzyme B-like [K01353; EC 3.4.21.79]
  MAP2K1 (118003336): dual specificity mitogen-activated protein kinase kinase 1 isoform X1 [K04368; EC 2.7.12.2]
  118003491: LOW QUALITY PROTEIN: mast cell protease 1A-like [K01353; EC 3.4.21.79]
  BCL2 (118004389): apoptosis regulator Bcl-2 isoform X1 [K02161]
  PIK3CB (118004424): phosphatidylinositol 4,5-bisphosphate 3-kinase catalytic subunit beta isoform [K00922; EC 2.7.1.153]
  PMAIP1 (118004507): phorbol-12-myristate-13-acetate-induced protein 1 [K10131]
  MAP2K2 (118004882): dual specificity mitogen-activated protein kinase kinase 2 [K04369; EC 2.7.12.2]
  LMNB2 (118004910): lamin-B2 isoform X1 [K07611]
  PARP3 (118005145): LOW QUALITY PROTEIN: protein mono-ADP-ribosyltransferase PARP3 [K10798; EC 2.4.2.-]
  ITPR1 (118005236): inositol 1,4,5-trisphosphate receptor type 1 isoform X1 [K04958]
  RAF1 (118005431): RAF proto-oncogene serine/threonine-protein kinase isoform X1 [K04366; EC 2.7.11.1]
  GADD45B (118006001): growth arrest and DNA damage-inducible protein GADD45 beta [K04402]
  PIK3R2 (118006042): phosphatidylinositol 3-kinase regulatory subunit beta [K02649]
  TNFSF10 (118006404): tumor necrosis factor ligand superfamily member 10 [K04721]
  PIK3CA (118006556): phosphatidylinositol 4,5-bisphosphate 3-kinase catalytic subunit alpha isoform [K00922; EC 2.7.1.153]
  BCL2L11 (118007843): bcl-2-like protein 11 isoform X1 [K16341]
  EIF2AK3 (118007879): eukaryotic translation initiation factor 2-alpha kinase 3 isoform X1 [K08860; EC 2.7.11.1]
  HTRA2 (118007942): LOW QUALITY PROTEIN: serine protease HTRA2, mitochondrial [K08669; EC 3.4.21.108]
  DDIT3 (118008672): DNA damage-inducible transcript 3 protein [K04452]
  118008882: tubulin alpha-1B chain [K07374]
  118008883: tubulin alpha-1A chain [K07374]
  TUBA1C (118008885): tubulin alpha-1C chain [K07374]
  PARP4 (118009612): protein mono-ADP-ribosyltransferase PARP4 [K10798; EC 2.4.2.-]
  IKBKB (118009921): inhibitor of nuclear factor kappa-B kinase subunit beta isoform X1 [K07209; EC 2.7.11.10]
  CASP3 (118010074): caspase-3 isoform X1 [K02187; EC 3.4.22.56]
  PTPN13 (118010366): tyrosine-protein phosphatase non-receptor type 13 isoform X1 [K02374]
  118010368: mitogen-activated protein kinase 10 isoform X1 [K04440; EC 2.7.11.24]
  BCL2L1 (118011353): bcl-2-like protein 1 [K04570]
  118012024: tubulin alpha-4A chain [K07374]
  CASP8 (118012152): caspase-8 isoform X1 [K04398; EC 3.4.22.61]
  CFLAR (118012153): CASP8 and FADD-like apoptosis regulator isoform X1 [K04724]
  CASP10 (118012154): caspase-10 [K04400; EC 3.4.22.63]
  118012283: cytochrome c [K08738]
  XIAP (118012582): E3 ubiquitin-protein ligase XIAP isoform X1 [K04725; EC 2.3.2.27]
  FAS (118012958): tumor necrosis factor receptor superfamily member 6 [K04390]
  AIFM1 (118012968): apoptosis-inducing factor 1, mitochondrial [K04727; EC 1.-.-.-]
  CAPN2 (118012992): calpain-2 catalytic subunit [K03853; EC 3.4.22.53]
  PARP1 (118013019): poly [ADP-ribose] polymerase 1 [K24070; EC 2.4.2.30]
  BIRC3 (118013143): baculoviral IAP repeat-containing protein 3 isoform X1 [K16060]
  BIRC2 (118013146): baculoviral IAP repeat-containing protein 2 isoform X1 [K16060]
  118013166: caspase-12-like [K04741; EC 3.4.22.-]
  ATM (118013186): serine-protein kinase ATM isoform X1 [K04728; EC 2.7.11.1]
  CTSC (118013461): dipeptidyl peptidase 1 isoform X1 [K01275; EC 3.4.14.1]
  LMNA (118013902): lamin [K12641]
  NTRK1 (118013921): high affinity nerve growth factor receptor [K03176; EC 2.7.10.1]
  118014190: tubulin alpha-8 chain-like [K07374]
  FASLG (118014469): LOW QUALITY PROTEIN: tumor necrosis factor ligand superfamily member 6 [K04389]
  IKBKG (118014480): NF-kappa-B essential modulator isoform X1 [K07210]
  AKT3 (118014553): RAC-gamma serine/threonine-protein kinase isoform X1 [K04456; EC 2.7.11.1]
  BAD (118016000): bcl2-associated agonist of cell death [K02158]
  CAPN1 (118016038): calpain-1 catalytic subunit [K01367; EC 3.4.22.52]
  RELA (118016059): transcription factor p65 [K04735]
  CTSW (118016071): cathepsin W [K08569; EC 3.4.22.-]
  CTSF (118016101): LOW QUALITY PROTEIN: cathepsin F [K01373; EC 3.4.22.41]
  FADD (118016168): FAS-associated death domain protein [K02373]
  CTSD (118016198): cathepsin D [K01379; EC 3.4.23.5]
  PIDD1 (118016213): LOW QUALITY PROTEIN: p53-induced death domain-containing protein 1 [K10130]
  HRAS (118016228): GTPase HRas isoform X1 [K02833]
  LMNB1 (118016588): lamin-B1 [K07611]
  PIK3R1 (118016863): phosphatidylinositol 3-kinase regulatory subunit alpha isoform X1 [K02649]
  118017097: interleukin 3 [K04736]
  TRAF2 (118017503): TNF receptor-associated factor 2 [K03173; EC 2.3.2.27]
  ENDOG (118017617): endonuclease G, mitochondrial [K01173]
  118017624: spectrin alpha chain, non-erythrocytic 1 isoform X1 [K06114]
  DAB2IP (118017736): disabled homolog 2-interacting protein isoform X1 [K19901]
  TRAF1 (118017749): TNF receptor-associated factor 1 [K03172]
  118018380: perforin 1 [K07818]
  DIABLO (118018428): diablo homolog, mitochondrial isoform X1 [K10522]
  HRK (118018514): activator of apoptosis harakiri [K02512]
  118019135: perforin 1 [K07818]
  GADD45A (118019290): growth arrest and DNA damage-inducible protein GADD45 alpha [K04402]
  JUN (118019356): transcription factor AP-1 [K04448]
  PIK3R3 (118019468): phosphatidylinositol 3-kinase regulatory subunit gamma [K02649]
  118019630: cytochrome c [K08738]
  CASP9 (118019979): caspase-9 isoform X1 [K04399; EC 3.4.22.62]
  DFFA (118020017): DNA fragmentation factor subunit alpha [K02310]
  PIK3CD (118020028): phosphatidylinositol 4,5-bisphosphate 3-kinase catalytic subunit delta isoform isoform X1 [K00922; EC 2.7.1.153]
  DFFB (118020076): DNA fragmentation factor subunit beta isoform X1 [K02311; EC 3.-.-.-]
  118020883: cytochrome c [K08738]
  CASP2 (118021190): caspase-2 isoform X1 [K02186; EC 3.4.22.55]
  TUBAL3 (118021622): tubulin alpha chain-like 3 [K07374]
  PDPK1 (118021736): 3-phosphoinositide-dependent protein kinase 1 isoform X1 [K06276; EC 2.7.11.1]
  CTSB (118022144): cathepsin B [K01363; EC 3.4.22.1]
  CTSO (118022211): cathepsin O isoform X1 [K01374; EC 3.4.22.42]
  AKT2 (118022658): RAC-beta serine/threonine-protein kinase isoform X1 [K04456; EC 2.7.11.1]
  MAPK8 (118022776): mitogen-activated protein kinase 8 isoform X1 [K04440; EC 2.7.11.24]
  BCL2A1 (118023129): bcl-2-related protein A1 [K02162]
  CTSH (118023131): pro-cathepsin H [K01366; EC 3.4.22.16]
  118023332: LOW QUALITY PROTEIN: cathepsin L1-like [K01365; EC 3.4.22.15]
  118023333: cathepsin L1-like [K01365; EC 3.4.22.15]
  118023348: cathepsin L1 [K01365; EC 3.4.22.15]
  NOL3 (118023690): nucleolar protein 3 [K28177]
  TRADD (118023691): tumor necrosis factor receptor type 1-associated DEATH domain protein isoform X1 [K03171]
  CTSZ (118024013): cathepsin Z [K08568; EC 3.4.18.1]
  ACTG1 (118024176): actin, cytoplasmic 2 [K05692]
  BIRC5 (118024214): baculoviral IAP repeat-containing protein 5 [K08731]
  ERN1 (118024372): serine/threonine-protein kinase/endoribonuclease IRE1 isoform X1 [K08852; EC 2.7.11.1, 3.1.26.-]
  SEPTIN4 (118024702): septin-4 isoform X1 [K16943]
  CHUK (118024839): inhibitor of nuclear factor kappa-B kinase subunit alpha isoform X1 [K04467; EC 2.7.11.10]
  MAP3K14 (118024997): mitogen-activated protein kinase kinase kinase 14 isoform X1 [K04466; EC 2.7.11.25]
  ITPR2 (118025560): inositol 1,4,5-trisphosphate receptor type 2 isoform X1 [K04959]
  KRAS (118025572): GTPase KRas isoform X1 [K07827]
  TNFRSF1A (118025746): tumor necrosis factor receptor superfamily member 1A isoform X1 [K03158]
  BID (118025823): BH3-interacting domain death agonist isoform X1 [K04726]
  TUBA8 (118025829): tubulin alpha-8 chain isoform X1 [K07374]
  GADD45G (118026375): growth arrest and DNA damage-inducible protein GADD45 gamma [K04402]
  MAPK9 (118026506): mitogen-activated protein kinase 9 isoform X1 [K04440; EC 2.7.11.24]
  CASP7 (118026509): caspase-7 isoform X1 [K04397; EC 3.4.22.60]
  IL3RA (118026667): interleukin-3 receptor subunit alpha isoform X1 [K04737]
  NFKB1 (118027047): nuclear factor NF-kappa-B p105 subunit isoform X1 [K02580]
  CASP6 (118027087): caspase-6 isoform X1 [K04396; EC 3.4.22.59]
  TNF (118027255): tumor necrosis factor [K03156]
  RIPK1 (118027395): receptor-interacting serine/threonine-protein kinase 1 isoform X1 [K02861; EC 2.7.11.1]

[Compounds on the reference map, across all species]
Hydrogen peroxide; Calcium cation; Sphingosine; Phosphatidylinositol-3,4,5-trisphosphate

[Related pathways]
  MAPK signaling pathway; Calcium signaling pathway; NF-kappa B signaling pathway; p53 signaling pathway; Protein processing in endoplasmic reticulum; PI3K-Akt signaling pathway; Natural killer cell mediated cytotoxicity; TNF signaling pathway
